Nucleotide metabolism > purines > phosphotransfers
Brachypodium distachyon, MapMan bin assignment (PLAZA 5.0)

Identifier: 6.1.4
Parent bin: Nucleotide metabolism > purines
Child terms with annotated genes: Nucleotide metabolism > purines > phosphotransfers > adenylate kinase (6); Nucleotide metabolism > purines > phosphotransfers > guanylate kinase (3)

Nucleotide metabolism > purines > phosphotransfers > adenylate kinase (6):
LOC100822074 LOC100828429 LOC100840281 LOC100840739 LOC100841449 LOC100845101

Nucleotide metabolism > purines > phosphotransfers > guanylate kinase (3):
LOC100841871, LOC100845330, LOC100846064
